One subsystem of Corynebacterium-Pseudopelargi (paromita98/RECONSTRUCTION-OF-GENOME-SCALE-METABOLIC-MODEL), a genome-scale metabolic model of Corynebacterium pseudopelargi: 6 reactions and 1 gene.

1. L-cystathionine cysteine-lyase (deaminating; 2-oxobutanoate-forming), EC 4.4.1.1, 4.2.1.15
   H2O + Cystathionine -> NH3 + 2-Oxobutyrate + L-Cysteine  (cytosol)
   Genes: NZ_CP033898_1_538592_539713

2. L-Cysteine hydrogen-sulfide-lyase (deaminating; pyruvate-forming), EC 4.4.1.1, 4.2.1.15
   H2O + L-Cysteine -> H+ + Pyruvate + NH3 + H2S  (cytosol)
   Genes: NZ_CP033898_1_538592_539713

3. L-Cystine L-Cysteine-lyase (deaminating), EC 4.4.1.1, 4.2.1.15
   H2O + L-Cystine <-> Pyruvate + NH3 + Thiocysteine  (cytosol)
   Genes: NZ_CP033898_1_538592_539713

4. Selenomethionine methanethiol-lyase (deaminating), EC 4.4.1.1, 4.2.1.15
   H2O + Selenomethionine <-> NH3 + 2-Oxobutyrate + Methaneselenol  (cytosol)
   Genes: NZ_CP033898_1_538592_539713

5. Selenocystathionine Lysteine-lyase (deaminating), EC 4.4.1.1, 4.2.1.15
   H2O + Selenocystathionine <-> NH3 + 2-Oxobutyrate + Selenocysteine  (cytosol)
   Genes: NZ_CP033898_1_538592_539713

6. 2-Aminobut-2-enoate aminohydrolase (spontaneous), EC 4.4.1.1, 4.2.1.15
   H2O + 2-Aminobut-2-enoate -> NH3 + 2-Oxobutyrate  (cytosol)
   Genes: NZ_CP033898_1_538592_539713

Subsystem: L-cysteine biosynthesis III (from L-homocysteine)